AGORA2 Bacteroides uniformis ERR2230138, a genome-scale metabolic model of Bacteroides uniformis ERR2230138: subsystems with one or two reactions

Aminobenzoate degradation
1. 4-Nitrophenyl phosphate phosphohydrolase (4NTPPH2), EC 3.1.3.1, 3.1.3.2, 3.1.3.41
   4-nitrophenyl phosphate(2-) + H2O → H+ + phosphate + 4-Hydroxynitrobenzene, p-Nitrophenol  (cytosol)
   Genes: ERR2230138.contigs.RAST.CDS.3075 or ERR2230138.contigs.RAST.CDS.1349 or ERR2230138.contigs.RAST.CDS.3772

Phosphonate and phosphinate metabolism
1. 2 aminoethylphosphonate pyruvate transaminase (AEPPT), EC 2.6.1.37
   (2-Aminoethyl)phosphonate + Pyruvate → L-alanine + Phosphonoacetaldehyde  (cytosol)
   Genes: ERR2230138.contigs.RAST.CDS.3031

Glutathione metabolism
1. Alanyl Aminopeptidase (Cys-Gly) (AMPTASECG), EC 3.4.11.1, 3.4.11.2, 3.4.11.23, 3.4.13.-, 3.4.13.18
   L-cysteinylglycine + H2O → L-cysteine + Glycine  (cytosol)
   Genes: (ERR2230138.contigs.RAST.CDS.1296 or ERR2230138.contigs.RAST.CDS.2048) or (ERR2230138.contigs.RAST.CDS.446 or ERR2230138.contigs.RAST.CDS.1797) or ERR2230138.contigs.RAST.CDS.3252
2. Gamma-glutamyltransferase (GGTA), EC 2.3.2.2
   L-cysteinylglycine + L-glutamate → Reduced glutathione + H2O  (cytosol)

Beta-alanine metabolism
1. Aspartate 1-Decarboxylase (ASP1DC), EC 4.1.1.11, 4.1.1.15
   L-aspartate + H+ → beta-alanine + CO2  (cytosol)
   Genes: ERR2230138.contigs.RAST.CDS.4231

Butanoate metabolism
1. Butyrate kinase, reversible (BUTKr), EC 2.7.2.7
   ATP + Butyrate ⇌ ADP + Butanoyl phosphate  (cytosol)
   Genes: ERR2230138.contigs.RAST.CDS.3622
2. Phosphate butyryltransferase (EC 2.3.1.19) (PBUTT)
   Butanoyl-CoA + phosphate ⇌ Butanoyl phosphate + CoA  (cytosol)
   Genes: ERR2230138.contigs.RAST.CDS.3621

Benzoate degradation
1. 4-carboxymuconolactone decarboxylase (CMLDC), EC 4.1.1.44
   2-Carboxy-2,5-dihydro-5-oxofuran-2-acetate + H+ → 5-Oxo-4,5-dihydrofuran-2-acetate + CO2  (cytosol)
   Genes: ERR2230138.contigs.RAST.CDS.1599

Nucleotide sugar metabolism
1. Glucose-1-Phosphate Thymidylyltransferase (G1PTT), EC 2.7.7.24
   dTTP + D-Glucose 1-phosphate + H+ → dTDP-glucose(2-) + Diphosphate  (cytosol)
   Genes: ERR2230138.contigs.RAST.CDS.3247
2. DTDPglucose 4, 6-Dehydratase (TDPGDH), EC 4.2.1.46
   dTDP-glucose(2-) → dTDP-4-dehydro-6-deoxy-alpha-D-glucose(2-) + H2O  (cytosol)
   Genes: ERR2230138.contigs.RAST.CDS.3246

tRNA Charging
1. Glutamyl-tRNA synthetase (GLUTRS), EC 6.1.1.17
   ATP + L-glutamate + tRNA (Glu) → AMP + L-Glutamyl-tRNA(Glu) + Diphosphate  (cytosol)
   Genes: ERR2230138.contigs.RAST.CDS.1338

Tetrahydrobiopterin metabolism
1. GTP Cyclohydrolase I (GTPCI), EC 3.5.4.16
   GTP + H2O → 7,8-dihydroneopterin 3-triphosphate(4-) + Formate + H+  (cytosol)
   Genes: ERR2230138.contigs.RAST.CDS.960

Miscellaneous
1. Carboxylic Acid Dissociation (H2CO3D), EC 4.2.1.1
   CO2 + H2O ⇌ H+ + Bicarbonate  (cytosol)
   Genes: ERR2230138.contigs.RAST.CDS.1181

Squalene and cholesterol synthesis
1. Isopentenyl-Diphosphate D-Isomerase (IPDDI), EC 5.3.3.2
   Isopentenyl diphosphate ⇌ Dimethylallyl diphosphate  (cytosol)
   Genes: ERR2230138.contigs.RAST.CDS.607 or ERR2230138.contigs.RAST.CDS.1366

Glyoxylate and dicarboxylate metabolism
1. lacaldehyde reductase (S-propane-1,2-diol forming) (LCARS), EC 1.1.1.77
   H+ + (S)-lactaldehyde + NADH ⇌ (S)-propane-1,2-diol + NAD+  (cytosol)
   Genes: ERR2230138.contigs.RAST.CDS.3818
2. Phosphoglycolate Phosphatase (PGLYCP), EC 3.1.3.18
   2-phosphonatoglycolate(3-) + H2O → glycolate + phosphate  (cytosol)
   Genes: ERR2230138.contigs.RAST.CDS.4221 or ERR2230138.contigs.RAST.CDS.604

Aminophosphonate metabolism
1. phosphonoacetaldehyde hydrolase (PACTH), EC 3.11.1.1
   H2O + Phosphonoacetaldehyde → Acetaldehyde + phosphate  (cytosol)
   Genes: ERR2230138.contigs.RAST.CDS.3032

Oxidative phosphorylation
1. Inorganic Diphosphatase (PPA), EC 3.6.1.1
   H2O + Diphosphate → H+ + 2 phosphate  (cytosol)
2. Inorganic Triphosphatase (PPA2), EC 3.6.1.25
   H2O + triphosphate(5-) → H+ + phosphate + Diphosphate  (cytosol)

Others
1. NADPH protein-disulfide oxidoreductase (PRODTHLOX)
   NADP+ + Protein dithiol ⇌ H+ + NADPH + Protein disulfide  (cytosol)
   Genes: ERR2230138.contigs.RAST.CDS.2988
2. Peptide-methionine thioredoxin-disulfide S-oxidoreductase (TRDOXOX)
   H2O + Peptide-L-methionine + Oxidized thioredoxin ⇌ Peptide-L-methionine (R)-S-oxide + Reduced thioredoxin  (cytosol)
   Genes: ERR2230138.contigs.RAST.CDS.3331

Sulfur metabolism
1. Sulfate adenyltransferase (SADT2), EC 2.7.7.4
   ATP + GTP + H2O + sulfate → 5-adenylyl sulfate(2-) + GDP + phosphate + Diphosphate  (cytosol)
   Genes: ERR2230138.contigs.RAST.CDS.2209 and ERR2230138.contigs.RAST.CDS.2211
2. Thioredoxin reductase (EC 1.8.1.9) (TRDRr)
   H+ + NADPH + Oxidized thioredoxin ⇌ NADP+ + Reduced thioredoxin  (cytosol)
   Genes: ERR2230138.contigs.RAST.CDS.3104

ROS detoxification
1. Superoxide Dismutase (SPODM), EC 1.15.1.1
   2 H+ + 2 superoxide → Hydrogen peroxide + O2  (cytosol)
   Genes: ERR2230138.contigs.RAST.CDS.2033
2. hydrogen peroxide reductase (thioredoxin) (THIORDXi), EC 1.11.1.7
   Hydrogen peroxide + Reduced thioredoxin → 2 H2O + Oxidized thioredoxin  (cytosol)
   Genes: ERR2230138.contigs.RAST.CDS.2319 or ERR2230138.contigs.RAST.CDS.2823 or ERR2230138.contigs.RAST.CDS.2449 or ERR2230138.contigs.RAST.CDS.528